Organism: Cyanidioschyzon merolae

Inferred computationally, by protein orthology, from the curated rice pathway; names of forms and residue numbers follow that pathway's proteins.

Steps:

1. Methionine adenosyltransferase
L-Met + ATP + H2O -> AdoMet + Pi + PPi
Compartment: cytosol
Catalysed by: CYME_CMN227C, methionine adenosyltransferase activity (EC 2.5.1.6)
Where:
  L-Met = L-methionine zwitterion
  AdoMet = S-adenosyl-L-methionine zwitterion
Follows, from another pathway: 5-methyltetrahydropteroyltriglutamate--homocysteine S-methyltransferase

Participating genes (1): CYME_CMN227C

Name of the pathway: Ethylene biosynthesis from methionine
Plant Reactome R-CME-1119334; GO: ethylene biosynthetic process (GO:0009693)

Part of: Ethylene biosynthesis and signaling